Pathway: Valine, leucine and isoleucine biosynthesis - Cetobacterium somerae
KEGG pathway csom00290
Organism: Cetobacterium somerae (Prokaryotes > Bacteria > Fusobacteriota > Cetobacterium)
The steps and any description are KEGG's general ones. This genome's genes are matched to them by orthology.
Class: Metabolism > Amino acid metabolism

## Valine/isoleucine biosynthesis, pyruvate => valine / 2-oxobutanoate => isoleucine (module M00019, complete in this genome)
1) Pyruvate => (S)-2-Acetolactate. (S)-2-Acetolactate + CO2 <=> 2 Pyruvate (R00226, EC 2.2.1.6). Catalysed by acetolactate synthase I/II/III large subunit: ilvB (MKD34_04160); acetolactate synthase I/III small subunit: ilvN (MKD34_04165).
2) (S)-2-Acetolactate <=> 3-Hydroxy-3-methyl-2-oxobutanoic acid (R05071, EC 1.1.1.86). Catalysed by ketol-acid reductoisomerase: ilvC (MKD34_04170).
3) 3-Hydroxy-3-methyl-2-oxobutanoic acid <=> (R)-2,3-Dihydroxy-3-methylbutanoate. (R)-2,3-Dihydroxy-3-methylbutanoate + NADP+ <=> 3-Hydroxy-3-methyl-2-oxobutanoic acid + NADPH + H+ (R04440, EC 1.1.1.86). Catalysed by ketol-acid reductoisomerase: ilvC.
- Alternative to steps 2-3: (S)-2-Acetolactate => (R)-2,3-Dihydroxy-3-methylbutanoate. (R)-2,3-Dihydroxy-3-methylbutanoate + NADP+ <=> (S)-2-Acetolactate + NADPH + H+ (R04439, EC 1.1.1.86). Catalysed by ketol-acid reductoisomerase: ilvC.
4) (R)-2,3-Dihydroxy-3-methylbutanoate => 3-Methyl-2-oxobutanoic acid. (R)-2,3-Dihydroxy-3-methylbutanoate <=> 3-Methyl-2-oxobutanoic acid + H2O (R04441, EC 4.2.1.9). Catalysed by dihydroxy-acid dehydratase: ilvD (MKD34_04155).
5) 3-Methyl-2-oxobutanoic acid => L-Valine. L-Valine + 2-Oxoglutarate <=> 3-Methyl-2-oxobutanoic acid + L-Glutamate (R01214, EC 2.6.1.42). Catalysed by branched-chain amino acid aminotransferase: MKD34_05715.
6) New starting compound: 2-Oxobutanoate => (S)-2-Aceto-2-hydroxybutanoate. Pyruvate + 2-Oxobutanoate <=> (S)-2-Aceto-2-hydroxybutanoate + CO2 (R08648, EC 2.2.1.6). Catalysed by acetolactate synthase I/II/III large subunit: ilvB; acetolactate synthase I/III small subunit: ilvN.
7) (S)-2-Aceto-2-hydroxybutanoate <=> (R)-3-Hydroxy-3-methyl-2-oxopentanoate (R05069, EC 1.1.1.86). Catalysed by ketol-acid reductoisomerase: ilvC.
8) (R)-3-Hydroxy-3-methyl-2-oxopentanoate <=> (R)-2,3-Dihydroxy-3-methylpentanoate. (R)-2,3-Dihydroxy-3-methylpentanoate + NADP+ <=> (R)-3-Hydroxy-3-methyl-2-oxopentanoate + NADPH + H+ (R05068, EC 1.1.1.86). Catalysed by ketol-acid reductoisomerase: ilvC.
9) (R)-2,3-Dihydroxy-3-methylpentanoate => (S)-3-Methyl-2-oxopentanoic acid. (R)-2,3-Dihydroxy-3-methylpentanoate <=> (S)-3-Methyl-2-oxopentanoic acid + H2O (R05070, EC 4.2.1.9). Catalysed by dihydroxy-acid dehydratase: ilvD.
10) (S)-3-Methyl-2-oxopentanoic acid => L-Isoleucine. L-Isoleucine + 2-Oxoglutarate <=> (S)-3-Methyl-2-oxopentanoic acid + L-Glutamate (R02199, EC 2.6.1.42). Catalysed by branched-chain amino acid aminotransferase: MKD34_05715.

## Further reactions
- L-Threonine => 2-Oxobutanoate. L-Threonine <=> 2-Oxobutanoate + Ammonia (R00996, EC 4.3.1.19). Catalysed by threonine dehydratase: ilvA (MKD34_05845).
- L-Leucine <=> 4-Methyl-2-oxopentanoate. L-Leucine + 2-Oxoglutarate <=> 4-Methyl-2-oxopentanoate + L-Glutamate (R01090, EC 2.6.1.42). Catalysed by branched-chain amino acid aminotransferase: MKD34_05715.

## Modules complete in this genome
- Valine/isoleucine biosynthesis, pyruvate => valine / 2-oxobutanoate => isoleucine (M00019)
- Isoleucine biosynthesis, threonine => 2-oxobutanoate => isoleucine (M00570)
